Organism: Methylococcus geothermalis. Proteins placed by automatic annotation (unreviewed entries).

Other members. Genes: shc (GNH96_04640, A0A858Q674)

Pathway: hopanoid biosynthesis (secondary metabolite biosynthesis) in Methylococcus geothermalis.
